1,6-anhydro-N-acetylmuramate degradation in Pandoraea pneumonica

Class: Amino-sugar metabolism. Proteins placed by automatic annotation (unreviewed entries).

Member: anhydro-N-acetylmuramic acid kinase (EC 2.7.1.170). Genes: anmK (PPN31114_03020, A0A5E4W552)
  1,6-anhydro-N-acetyl-beta-muramate + ATP + H2O = N-acetyl-D-muramate 6-phosphate + ADP + H(+) [RHEA:24952]
